Urea degradation in Sphingobacterium paramultivorum

Class: Nitrogen metabolism. Proteins placed by automatic annotation (unreviewed entries).

Sub-pathway: CO(2) and NH(3) from urea (urease route)
Step 1 of 1: urease (EC 3.5.1.5). Genes: ureA (HS960_02645, A0A7G5DXZ0), ureB (HS960_02650, A0A7G5DXZ1), ureC (HS960_02655, A0A7G5DXZ2), ureC (HS960_18815, A0A7G5E6F8), ureB (HS960_18820, A0A7G5E6F9), ureA (HS960_18825, A0A7G5E6G0)
  urea + 2 H2O + H(+) = hydrogencarbonate + 2 NH4(+) [RHEA:20557]
